Organism: Paenibacillus sacheonensis. Proteins placed by automatic annotation (unreviewed entries).

Sub-pathway: phosphatidylethanolamine from CDP-diacylglycerol
Step 2 of 2: phosphatidylserine decarboxylase (EC 4.1.1.65). Genes: psd (GT003_22070, A0A7X4YSD6)
  a 1,2-diacyl-sn-glycero-3-phospho-L-serine + H(+) = a 1,2-diacyl-sn-glycero-3-phosphoethanolamine + CO2 [RHEA:20828]

Pathway: phosphatidylethanolamine biosynthesis (phospholipid metabolism) in Paenibacillus sacheonensis.
